Organism: Engelhardtia mirabilis. Proteins placed by automatic annotation (unreviewed entries).

Sub-pathway: AMP from IMP
Step 1 of 2: adenylosuccinate synthase (EC 6.3.4.4). Genes: purA (Pla133_41150, A0A518BPV1)
  IMP + L-aspartate + GTP = N(6)-(1,2-dicarboxyethyl)-AMP + GDP + phosphate + 2 H(+) [RHEA:15753]
Step 2 of 2: adenylosuccinate lyase (EC 4.3.2.2). Genes: purB (Pla133_13730, A0A518BH60)
  N(6)-(1,2-dicarboxyethyl)-AMP = fumarate + AMP [RHEA:16853]
  (2S)-2-[5-amino-1-(5-phospho-beta-D-ribosyl)imidazole-4-carboxamido]succinate = 5-amino-1-(5-phospho-beta-D-ribosyl)imidazole-4-carboxamide + fumarate [RHEA:23920]

Pathway: AMP biosynthesis via de novo pathway (purine metabolism) in Engelhardtia mirabilis.
